MapMan bin: Multi-process regulation > ppGpp (hyperphosphorylated guanylate) signalling > bifunctional ppGpp synthetase and hydrolase (RSH)
Species: Oryza sativa Japonica Group
Database: MapMan bin assignment (MapMan store resource 541)
Identifier: 27.13.2
Parent bin: Multi-process regulation > ppGpp (hyperphosphorylated guanylate) signalling

Genes assigned to this bin (3):
- LOC4343883 (probable GTP diphosphokinase RSH3, chloroplastic)
- LOC4345756 (probable GTP diphosphokinase RSH2, chloroplastic)
- LOC4347182 (probable GTP diphosphokinase RSH3, chloroplastic)
